Glycogen biosynthesis in Zobellia galactanivorans

Class: Glycan biosynthesis. Proteins placed by automatic annotation (unreviewed entries).

Other members. Genes: glgB (zobellia_518, G0L9H7)
